Siroheme biosynthesis in Candidatus Pseudothioglobus singularis PS1

Class: Porphyrin-containing compound metabolism. Proteins placed by automatic annotation (unreviewed entries).

Sub-pathway: precorrin-2 from uroporphyrinogen III
Step 1 of 1: uroporphyrinogen-III C-methyltransferase (EC 2.1.1.107); sirohydrochlorin ferrochelatase (EC 4.99.1.4); precorrin-2 dehydrogenase (EC 1.3.1.76). Genes: cysG (W908_02050, A0A0M4L3H2)
  uroporphyrinogen III + 2 S-adenosyl-L-methionine = precorrin-2 + 2 S-adenosyl-L-homocysteine + H(+) [RHEA:32459]
  siroheme + 2 H(+) = sirohydrochlorin + Fe(2+) [RHEA:24360]
  precorrin-2 + NAD(+) = sirohydrochlorin + NADH + 2 H(+) [RHEA:15613]
